Lipoprotein biosynthesis (diacylglyceryl transfer) in Pseudoxanthomonas wuyuanensis

Class: Protein modification. Proteins placed by automatic annotation (unreviewed entries).

Member: phosphatidylglycerol--prolipoprotein diacylglyceryl transferase (EC 2.5.1.145). Genes: lgt (SAMN06296416_104308, A0A286D7Q9)
  L-cysteinyl-[prolipoprotein] + a 1,2-diacyl-sn-glycero-3-phospho-(1'-sn-glycerol) = an S-1,2-diacyl-sn-glyceryl-L-cysteinyl-[prolipoprotein] + sn-glycerol 1-phosphate + H(+) [RHEA:56712]
